Glycine, serine and threonine metabolism - Pimelobacter simplex
KEGG pathway psim00260
Organism: Pimelobacter simplex (Prokaryotes > Bacteria > Actinomycetota > Pimelobacter)
Derived from the reference map by orthology, which does not show that the pathway is active here.
Class: Metabolism > Amino acid metabolism

Serine is derived from 3-phospho-D-glycerate, an intermediate of glycolysis, and glycine is derived from serine. Threonine is an essential amino acid, which animals cannot synthesize. In bacteria and plants, threonine is derived from aspartate.

Threonine biosynthesis, aspartate => homoserine => threonine (module M00018, complete in this genome)
Step 1: L-Aspartate => 4-Phospho-L-aspartate. ATP + L-Aspartate <=> ADP + 4-Phospho-L-aspartate (R00480, EC 2.7.2.4). Catalysed by aspartate kinase: KR76_02775.
Step 2: 4-Phospho-L-aspartate => L-Aspartate 4-semialdehyde. L-Aspartate 4-semialdehyde + Orthophosphate + NADP+ <=> 4-Phospho-L-aspartate + NADPH + H+ (R02291, EC 1.2.1.11). Catalysed by aspartate-semialdehyde dehydrogenase: KR76_02780.
Step 3: L-Aspartate 4-semialdehyde <=> L-Homoserine. L-Homoserine + NAD+ <=> L-Aspartate 4-semialdehyde + NADH + H+ (R01773, EC 1.1.1.3). Catalysed by homoserine dehydrogenase: KR76_10405. Alternatively: L-Homoserine + NADP+ <=> L-Aspartate 4-semialdehyde + NADPH + H+ (R01775, EC 1.1.1.3). Catalysed by homoserine dehydrogenase: KR76_10405.
Step 4: L-Homoserine => O-Phospho-L-homoserine. ATP + L-Homoserine <=> ADP + O-Phospho-L-homoserine (R01771, EC 2.7.1.39). Catalysed by homoserine kinase: KR76_10415.
Step 5: O-Phospho-L-homoserine => L-Threonine. O-Phospho-L-homoserine + H2O <=> L-Threonine + Orthophosphate (R01466, EC 4.2.3.1). Catalysed by threonine synthase: KR76_10410.

Serine biosynthesis, glycerate-3P => serine (module M00020, complete in this genome)
Step 1: 3-Phospho-D-glycerate <=> 3-Phosphonooxypyruvate. 3-Phospho-D-glycerate + NAD+ <=> 3-Phosphonooxypyruvate + NADH + H+ (R01513, EC 1.1.1.95). Catalysed by D-3-phosphoglycerate dehydrogenase / 2-oxoglutarate reductase: KR76_00950, KR76_19115.
Step 2: 3-Phosphonooxypyruvate <=> O-Phospho-L-serine. O-Phospho-L-serine + 2-Oxoglutarate <=> 3-Phosphonooxypyruvate + L-Glutamate (R04173, EC 2.6.1.52). Catalysed by phosphoserine aminotransferase: KR76_04670.
Step 3: O-Phospho-L-serine => L-Serine. O-Phospho-L-serine + H2O <=> L-Serine + Orthophosphate (R00582, EC 3.1.3.3). Catalysed by phosphoserine phosphatase: KR76_12915.

Glycine cleavage system (module M00621, complete in this genome)
Step 1: Glycine + Lipoylprotein <=> [Protein]-S8-aminomethyldihydrolipoyllysine + CO2 (R03425, EC 1.4.4.2). Catalysed by glycine cleavage system P protein (glycine dehydrogenase): KR76_12865.
Step 2: [Protein]-S8-aminomethyldihydrolipoyllysine + Tetrahydrofolate <=> Dihydrolipoylprotein + 5,10-Methylenetetrahydrofolate + Ammonia (R04125, EC 2.1.2.10). Catalysed by glycine cleavage system T protein (aminomethyltransferase): KR76_16295.
Step 3: Dihydrolipoylprotein => Lipoylprotein. Dihydrolipoylprotein + NAD+ <=> Lipoylprotein + NADH + H+ (R03815, EC 1.8.1.4). Catalysed by dihydrolipoyl dehydrogenase: KR76_20325.
Step 4: From the substrate of step 2: Glycine + Tetrahydrofolate => Ammonia + 5,10-Methylenetetrahydrofolate. Glycine + Tetrahydrofolate + NAD+ <=> 5,10-Methylenetetrahydrofolate + Ammonia + CO2 + NADH + H+ (R01221, EC 1.4.1.27). Catalysed by glycine cleavage system P protein (glycine dehydrogenase): KR76_12865; dihydrolipoyl dehydrogenase: KR76_20325; glycine cleavage system T protein (aminomethyltransferase): KR76_16295.

Further reactions
L-Serine => Pyruvate. L-Serine <=> Pyruvate + Ammonia (R00220, EC 4.3.1.17, 4.3.1.19). Catalysed by L-serine dehydratase: KR76_16315; threonine dehydratase: KR76_23620.
L-Serine + L-Homocysteine => L-Cystathionine. L-Serine + L-Homocysteine <=> L-Cystathionine + H2O (R01290, EC 4.2.1.22). Catalysed by cystathionine beta-synthase: KR76_08975.
Betaine aldehyde => Betaine. Betaine aldehyde + NAD+ + H2O <=> Betaine + NADH + 2 H+ (R02565, EC 1.2.1.8). Catalysed by betaine-aldehyde dehydrogenase: KR76_16075.
Betaine aldehyde => Betaine. Betaine aldehyde + NADP+ + H2O <=> Betaine + NADPH + 2 H+ (R02566, EC 1.2.1.8). Catalysed by betaine-aldehyde dehydrogenase: KR76_16075.
L-2,4-Diaminobutanoate => 1,3-Diaminopropane. L-2,4-Diaminobutanoate <=> 1,3-Diaminopropane + CO2 (R07650, EC 4.1.1.86). Catalysed by L-2,4-diaminobutyrate decarboxylase: KR76_01460.
Glycine <=> L-2-Amino-3-oxobutanoic acid. Acetyl-CoA + Glycine <=> CoA + L-2-Amino-3-oxobutanoic acid (R00371, EC 2.3.1.29). Catalysed by glycine C-acetyltransferase: KR76_20810.
L-Threonine => 2-Oxobutanoate. L-Threonine <=> 2-Oxobutanoate + Ammonia (R00996, EC 4.3.1.19). Catalysed by threonine dehydratase: KR76_23620.
L-Serine => L-Cysteine. L-Serine + Hydrogen sulfide <=> L-Cysteine + H2O (R00891, EC 4.2.1.22). Catalysed by cystathionine beta-synthase: KR76_08975.
L-Serine => L-Tryptophan. L-Serine + Indoleglycerol phosphate <=> L-Tryptophan + D-Glyceraldehyde 3-phosphate + H2O (R02722, EC 4.2.1.20). Catalysed by tryptophan synthase alpha chain: KR76_11550; tryptophan synthase beta chain: KR76_11545; tryptophan synthase beta chain: KR76_06095.
D-Glycerate => 2-Phospho-D-glycerate. D-Glycerate + ATP <=> 2-Phospho-D-glycerate + ADP (R08572, EC 2.7.1.165). Catalysed by glycerate 2-kinase: KR76_10875.
2-Phospho-D-glycerate <=> 3-Phospho-D-glycerate (R01518, EC 5.4.2.11). Catalysed by 2,3-bisphosphoglycerate-dependent phosphoglycerate mutase: KR76_22040.

Modules complete in this genome
Serine biosynthesis, glycerate-3P => serine (M00020)
Threonine biosynthesis, aspartate => homoserine => threonine (M00018)
Glycine cleavage system (M00621)
